Organism: Oryza brachyantha
Source: MapMan bin assignment (PLAZA 5.0)

Genes assigned to this bin (1):
- LOC102714577 (U3 small nucleolar ribonucleoprotein protein IMP4)

MapMan bin: Protein biosynthesis > ribosome biogenesis > small ribosomal subunit (SSU) > SSU processome > pre-40S ribosomal subunit nuclear assembly > MPP10 module > assembly factor (Imp4)
Identifier: 17.1.3.2.1.1.2
Parent bin: Protein biosynthesis > ribosome biogenesis > small ribosomal subunit (SSU) > SSU processome > pre-40S ribosomal subunit nuclear assembly > MPP10 module
